1,2-propanediol degradation in Thalassoglobus neptunius

Class: Polyol metabolism. Proteins placed by automatic annotation (unreviewed entries).

Member: phosphate propanoyltransferase (EC 2.3.1.222). Genes: pduL (KOR42_13470, A0A5C5X5R9)
  propanoyl-CoA + phosphate = propanoyl phosphate + CoA [RHEA:28046]
